A KEGG organism pathway
Organism: Thiothrix winogradskyi (Prokaryotes > Bacteria > other Gammaproteobacteria > Thiothrix)
Genes are placed on KEGG's reference pathway by orthology. The organism may not use every step.

Reactions:
- D-Glucose 1-phosphate => dTDP-glucose. dTTP + D-Glucose 1-phosphate <=> Diphosphate + dTDP-glucose (R02328, EC 2.7.7.24). Catalysed by glucose-1-phosphate thymidylyltransferase: rfbA (L2Y54_13030).
- dTDP-glucose => dTDP-4-oxo-6-deoxy-D-glucose. dTDP-glucose <=> dTDP-4-oxo-6-deoxy-D-glucose + H2O (R06513, EC 4.2.1.46). Catalysed by dTDP-glucose 4,6-dehydratase: rfbB (L2Y54_13015).

The pathway described above: Acarbose and validamycin biosynthesis - Thiothrix winogradskyi
KEGG pathway twn00525
Class: Metabolism > Biosynthesis of other secondary metabolites
